UDP-N-acetyl-alpha-D-glucosamine biosynthesis in Halogeometricum rufum

Class: Nucleotide-sugar biosynthesis. Proteins placed by automatic annotation (unreviewed entries).

Sub-pathway: UDP-N-acetyl-alpha-D-glucosamine from N-acetyl-alpha-D-glucosamine 1-phosphate
Step 1 of 1: UDP-N-acetylglucosamine diphosphorylase (EC 2.7.7.23); glucosamine-1-phosphate N-acetyltransferase (EC 2.3.1.157). Genes: SAMN04487947_4109 (A0A1I6J6B9)
  N-acetyl-alpha-D-glucosamine 1-phosphate + UTP + H(+) = UDP-N-acetyl-alpha-D-glucosamine + diphosphate [RHEA:13509]
  alpha-D-glucosamine 1-phosphate + acetyl-CoA = N-acetyl-alpha-D-glucosamine 1-phosphate + CoA + H(+) [RHEA:13725]
